AGORA2 Rhizobium leguminosarum bv phaseoli CCGM1: Pyrimidine catabolism
Organism: Rhizobium leguminosarum bv phaseoli CCGM1
18 reactions and 14 genes.

1. Cytosine Deaminase (CSND), EC 3.5.4.1
   cytosine + Water + proton -> Ammonium + uracil  (cytosol)
   Genes: RLPCCGM1_RS27940 or RLPCCGM1_RS28510

2. Dihydrouracil Dehydrogenase (NADP) (DURAD), EC 1.3.1.2
   5,6-dihydrouracil + Nicotinamide adenine dinucleotide phosphate <-> proton + Nicotinamide adenine dinucleotide phosphate - reduced + uracil  (cytosol)
   Genes: RLPCCGM1_RS12125

3. Dihydropyrimidinase (5, 6-Dihydrouracil) (DHPM1), EC 3.5.2.2
   5,6-dihydrouracil + Water -> N-carbamoyl-beta-alaninate + proton  (cytosol)
   Genes: RLPCCGM1_RS12175

4. B-Ureidopropionase (UPPN), EC 3.5.1.6
   N-carbamoyl-beta-alaninate + Water + 2 proton -> beta-alanine + Carbon dioxide + Ammonium  (cytosol)
   Genes: RLPCCGM1_RS12165 or RLPCCGM1_RS05505

5. Dihydropyrimidinase (Dihydrothymine) (DHPM2), EC 3.5.2.2
   5,6-dihydrothymine + Water -> 3-Ureidoisobutyrate + proton  (cytosol)
   Genes: RLPCCGM1_RS12175

6. Beta-Ureidopropionase (D-3-Amino-Isobutanoate Forming) (BUP2)
   3-Ureidoisobutyrate + Water + 2 proton -> D-3-Amino-isobutanoate + Carbon dioxide + Ammonium  (cytosol)
   Genes: RLPCCGM1_RS05505 or RLPCCGM1_RS12165

7. Dihydrothymin Dehydrogenase (NADP) (DURAD2), EC 1.3.1.2
   5,6-dihydrothymine + Nicotinamide adenine dinucleotide phosphate <-> proton + Nicotinamide adenine dinucleotide phosphate - reduced + Thymine  (cytosol)
   Genes: RLPCCGM1_RS12125

8. Thymidine Phosphorylase (TMDPP), EC 2.4.2.2, 2.4.2.4
   hydrogenphosphate + Thymidine <-> 2-Deoxy-D-ribose 1-phosphate + Thymine  (cytosol)
   Genes: RLPCCGM1_RS17755

9. DUTP Diphosphatase (DUTPDP), EC 3.6.1.-, 3.6.1.23, 3.6.1.9
   dUTP + Water -> dUMP + proton + Diphosphate  (cytosol)
   Genes: RLPCCGM1_RS18385

10. 5-Nucleotidase (dUMP) (NTD1), EC 3.1.3.5, 3.1.3.89
   dUMP + Water -> Deoxyuridine + hydrogenphosphate  (cytosol)
   Genes: RLPCCGM1_RS13515 or (RLPCCGM1_RS22570 or RLPCCGM1_RS03785)

11. 5-Methylcytosine aminohydrolase (MCSNAH1r), EC 3.5.4.1
   5-Methylcytosine + Water + proton -> Ammonium + Thymine  (cytosol)
   Genes: RLPCCGM1_RS28510 or RLPCCGM1_RS27940

12. 5-Nucleotidase (dCMP) (NTD3), EC 3.1.3.5, 3.1.3.89
   dCMP + Water -> Deoxycytidine + hydrogenphosphate  (cytosol)
   Genes: RLPCCGM1_RS13515

13. Deoxycytidine Deaminase (DCYTD), EC 3.5.4.5
   Deoxycytidine + Water + proton -> Deoxyuridine + Ammonium  (cytosol)
   Genes: RLPCCGM1_RS17740

14. 5-Nucleotidase (CMP) (NTD4), EC 3.1.3.5, 3.1.3.91
   CMP + Water -> Cytidine + hydrogenphosphate  (cytosol)
   Genes: RLPCCGM1_RS13515

15. Cytidine Deaminase (CYTD), EC 3.5.4.5
   Cytidine + Water + proton -> Ammonium + Uridine  (cytosol)
   Genes: RLPCCGM1_RS17740

16. 5-Nucleotidase (dTMP) (NTD5), EC 3.1.3.35, 3.1.3.5, 3.1.3.89
   dTMP + Water -> hydrogenphosphate + Thymidine  (cytosol)
   Genes: RLPCCGM1_RS13515

17. P1,P4-Bis(5-nucleosyl)-tetraphosphate nucleotidohydrolase (UP4GH), EC 3.6.1.17
   Water + P1,P4-Bis(5-uridyl) tetraphosphate; UppppU <-> 2 proton + UMP + UTP  (cytosol)
   Genes: RLPCCGM1_RS04485 or RLPCCGM1_RS05325

18. 5-Nucleotidase (UMP) (NTD2), EC 3.1.3.5
   Water + UMP -> hydrogenphosphate + Uridine  (cytosol)
   Genes: RLPCCGM1_RS13515